Pathway: Taurine and hypotaurine metabolism - Aspergillus luchuensis
KEGG pathway aluc00430
Organism: Aspergillus luchuensis (Eukaryotes > Fungi > Ascomycetes > Eurotiomycetes)
Derived from the reference map by orthology, which does not show that the pathway is active here.
Class: Metabolism > Metabolism of other amino acids

Reactions:
- Acetyl phosphate <=> Acetate. ATP + Acetate <=> ADP + Acetyl phosphate (R00315, EC 2.7.2.1). Catalysed by acetate kinase: AKAW2_21100S.
- L-Cysteine => 3-Sulfino-L-alanine. L-Cysteine + Oxygen <=> 3-Sulfino-L-alanine (R00893, EC 1.13.11.20). Catalysed by cysteine dioxygenase: CDO1 (AKAW2_31157A), AKAW2_30283A.
- L-Cysteate => Taurine. L-Cysteate <=> Taurine + CO2 (R01682, EC 4.1.1.15). Catalysed by glutamate decarboxylase: AKAW2_51706S, AKAW2_60270S, AKAW2_10565S.
- L-Glutamate => 2-Oxoglutarate. L-Glutamate + NAD+ + H2O <=> 2-Oxoglutarate + Ammonia + NADH + H+ (R00243, EC 1.4.1.2). Catalysed by glutamate dehydrogenase: GDH2 (AKAW2_11221S).
- Taurine => 5-L-Glutamyl-taurine. (5-L-Glutamyl)-peptide + Taurine <=> Peptide + 5-L-Glutamyl-taurine (R01687, EC 2.3.2.2). Catalysed by gamma-glutamyltranspeptidase / glutathione hydrolase: AKAW2_31304S, AKAW2_20080A, AKAW2_20990A.
- 3-Sulfino-L-alanine => Hypotaurine. 3-Sulfino-L-alanine <=> Hypotaurine + CO2 (R02466, EC 4.1.1.15). Catalysed by glutamate decarboxylase: AKAW2_51706S, AKAW2_60270S, AKAW2_10565S.
